Pathway: Carbapenem biosynthesis - Arcanobacterium canis
KEGG pathway acas00332
Organism: Arcanobacterium canis (Prokaryotes > Bacteria > Actinomycetota > Arcanobacterium)
Genes are placed on KEGG's reference pathway by orthology. The organism may not use every step.
Class: Metabolism > Biosynthesis of other secondary metabolites

Reactions
L-Glutamate => L-Glutamyl 5-phosphate. ATP + L-Glutamate <=> ADP + L-Glutamyl 5-phosphate (R00239, EC 2.7.2.11). Catalysed by glutamate 5-kinase: proB (P7079_03155).
L-Glutamyl 5-phosphate => L-Glutamate 5-semialdehyde. L-Glutamate 5-semialdehyde + Orthophosphate + NADP+ <=> L-Glutamyl 5-phosphate + NADPH + H+ (R03313, EC 1.2.1.41). Catalysed by glutamate-5-semialdehyde dehydrogenase: P7079_03170.
